Organism: Nocardioides dokdonensis FR1436. Proteins placed by automatic annotation (unreviewed entries).

Sub-pathway: sulfite from sulfate
Step 2 of 3: adenylyl-sulfate kinase (EC 2.7.1.25). Genes: cysC (I601_1780, A0A1A9GL68)
  adenosine 5'-phosphosulfate + ATP = 3'-phosphoadenylyl sulfate + ADP + H(+) [RHEA:24152]

Pathway: hydrogen sulfide biosynthesis (sulfur metabolism) in Nocardioides dokdonensis FR1436.
